A KEGG organism pathway
Organism: Rousettus aegyptiacus (Egyptian rousette) (Eukaryotes > Animals > Mammals > Chiroptera)
Projected from a reference pathway through KEGG orthologs, so not all of it need apply to this organism.

Interactions and regulation (reference wiring, genes placed by orthology)
  Key: -> activation, -| inhibition, => induced expression, =| repressed expression, --- binding, -+- dissociation, ..> indirect effect, -/- lost interaction, ... state change.
  L-Adrenaline -> ADRB1/ADRB2/ADRB3
  ADRB1/ADRB2/ADRB3 -> GNAS/107500068 [GNAS]
  GNAS/107500068 [GNAS] -> ADCY5/ADCY6
  ADCY5/ADCY6 -> 3',5'-Cyclic AMP
  3',5'-Cyclic AMP -> PRKACB/PRKACA
  PRKACB/PRKACA -> CREB1; KCNMA1
  CREB1 => REN
  L-Noradrenaline -> ADRB1/ADRB2/ADRB3
  Prostaglandin E2 -> PTGER2/PTGER4
  PTGER2/PTGER4 -> GNAS/107500068 [GNAS]
  Adenosine -> ADORA1
  ADORA1 -> GNAI2/GNAI3/GNAI1
  GNAI2/GNAI3/GNAI1 -| ADCY5/ADCY6
  ADCYAP1 -> ADCYAP1R1
  ADCYAP1R1 -> GNAS/107500068 [GNAS]
  AQP1 -> PTGER2/PTGER4 (indirect effect)
  Calcium cation -| ADCY5/ADCY6
  EDN1/EDN2/EDN3 -> EDNRA
  EDNRA -> GNAQ
  EDNRA -| KCNJ2
  GNAQ -> PLCB3 group (PLCB3, PLCB1, PLCB2, PLCB4)
  PLCB3 group -> D-myo-Inositol 1,4,5-trisphosphate
  D-myo-Inositol 1,4,5-trisphosphate -> ITPR1/ITPR2/ITPR3
  AGTR1 -> Angiotensin II
  AGTR1 -> GNAQ
  Calcium cation -> PDE1A/PDE1C/PDE1B; CALML4 group (CALML4, CALM2, CALM1, CALM3, CALML6, 107501627 [CALM])
  CALML4 group -> PPP3CC group (PPP3CC, PPP3CB, PPP3CA, PPP3R2, PPP3R1)
  Nitric oxide -> GUCY1A1 group (GUCY1A1, GUCY1A2, GUCY1B1, 107509998 [GUCY1B])
  GUCY1A1 group -> 3',5'-Cyclic GMP
  3',5'-Cyclic GMP -| PDE3A/PDE3B
  NPR1 -> 3',5'-Cyclic GMP

Genes
  ACE (107501813): angiotensin-converting enzyme isoform X1 [K01283; EC 3.4.15.1]
  107502259: angiotensin-converting enzyme-like [K01283; EC 3.4.15.1]
  CTSB (107507224): cathepsin B [K01363; EC 3.4.22.1]
  REN (107508230): renin isoform X1 [K01380; EC 3.4.23.15]
  107501627: calmodulin-like protein 5 [K02183]
  CALML4 (107508927): calmodulin-like protein 4 isoform X2 [K02183]
  CALM2 (107509556): calmodulin-2 [K02183]
  CALM1 (107515457): calmodulin-1 [K02183]
  CALM3 (107516034): calmodulin-3 [K02183]
  CALML6 (118604038): calmodulin-like protein 6 [K02183]
  ADRB1 (107511714): beta-1 adrenergic receptor [K04141]
  ADRB2 (107513544): beta-2 adrenergic receptor [K04142]
  ADRB3 (107515971): beta-3 adrenergic receptor [K04143]
  AGTR1 (107513418): type-1 angiotensin II receptor [K04166]
  EDNRA (107517774): endothelin-1 receptor [K04197]
  PTGER2 (107498129): prostaglandin E receptor 2 [K04259]
  PTGER4 (107512436): prostaglandin E receptor 4 [K04261]
  ADORA1 (107503000): adenosine receptor A1 [K04265]
  PRKACB (107511590): cAMP-dependent protein kinase catalytic subunit beta isoform X1 [K04345; EC 2.7.11.11]
  PRKACA (107519437): cAMP-dependent protein kinase catalytic subunit alpha [K04345; EC 2.7.11.11]
  PPP3CC (107509227): serine/threonine-protein phosphatase 2B catalytic subunit gamma isoform isoform X1 [K04348; EC 3.1.3.16]
  PPP3CB (107516843): serine/threonine-protein phosphatase 2B catalytic subunit beta isoform isoform X1 [K04348; EC 3.1.3.16]
  PPP3CA (107517885): serine/threonine-protein phosphatase 2B catalytic subunit alpha isoform isoform X3 [K04348; EC 3.1.3.16]
  ADCYAP1R1 (107499553): pituitary adenylate cyclase-activating polypeptide type I receptor isoform X1 [K04587]
  GNAI2 (107513376): guanine nucleotide-binding protein G(i) subunit alpha-2 [K04630]
  GNAI3 (107516134): guanine nucleotide-binding protein G(i) subunit alpha [K04630]
  GNAI1 (107518173): guanine nucleotide-binding protein G(i) subunit alpha-1 [K04630]
  GNAS (107500067): guanine nucleotide-binding protein G(s) subunit alpha isoform X1 [K04632]
  107500068: neuroendocrine secretory protein 55-like [K04632]
  GNAQ (107517194): guanine nucleotide-binding protein G(q) subunit alpha [K04634]
  CACNA1C (107500540): voltage-dependent L-type calcium channel subunit alpha-1C isoform X1 [K04850]
  CACNA1D (107516535): voltage-dependent L-type calcium channel subunit alpha-1D isoform X12 [K04851]
  CACNA1F (107514999): voltage-dependent L-type calcium channel subunit alpha-1F isoform X1 [K04853]
  CACNA1S (107513628): voltage-dependent L-type calcium channel subunit alpha-1S [K04857]
  KCNMA1 (107518064): calcium-activated potassium channel subunit alpha-1 isoform X1 [K04936]
  ITPR1 (107504134): inositol 1,4,5-trisphosphate receptor type 1 isoform X1 [K04958]
  ITPR2 (107497427): inositol 1,4,5-trisphosphate receptor type 2 isoform X1 [K04959]
  ITPR3 (107511965): inositol 1,4,5-trisphosphate receptor type 3 isoform X1 [K04960]
  KCNJ2 (107510275): inward rectifier potassium channel 2 isoform X1 [K04996]
  CLCA1 (107512709): calcium-activated chloride channel regulator 1 [K05027]
  CLCA2 (107501675): LOW QUALITY PROTEIN: calcium-activated chloride channel regulator 2 [K05028]
  CLCA4 (107512710): calcium-activated chloride channel regulator 4 [K05030]
  EDN3 (107503413): endothelin-3 [K05227]
  ADCYAP1 (107520585): pituitary adenylate cyclase-activating polypeptide isoform X1 [K05262]
  PLCB3 (107497081): 1-phosphatidylinositol 4,5-bisphosphate phosphodiesterase beta-3 [K05858; EC 3.1.4.11]
  PLCB1 (107506114): 1-phosphatidylinositol 4,5-bisphosphate phosphodiesterase beta-1 isoform X1 [K05858; EC 3.1.4.11]
  PLCB2 (107514464): 1-phosphatidylinositol 4,5-bisphosphate phosphodiesterase beta-2 isoform X1 [K05858; EC 3.1.4.11]
  PLCB4 (107519930): 1-phosphatidylinositol 4,5-bisphosphate phosphodiesterase beta-4 isoform X1 [K05858; EC 3.1.4.11]
  CREB1 (107505169): cyclic AMP-responsive element-binding protein 1 isoform X1 [K05870]
  PPP3R2 (107499586): calcineurin subunit B type 2 [K06268]
  PPP3R1 (107506933): calcineurin subunit B type 1 [K06268]
  ADCY5 (107518038): adenylate cyclase type 5 isoform X1 [K08045; EC 4.6.1.1]
  ADCY6 (107514224): adenylate cyclase type 6 isoform X1 [K08046; EC 4.6.1.1]
  AGT (107520073): LOW QUALITY PROTEIN: angiotensinogen [K09821]
  AQP1 (107499557): aquaporin-1 [K09864]
  GUCY1A1 (107507549): guanylate cyclase soluble subunit alpha-1 [K12318; EC 4.6.1.2]
  GUCY1A2 (107508097): guanylate cyclase soluble subunit alpha-2 [K12318; EC 4.6.1.2]
  GUCY1A2 (107518221): guanylate cyclase soluble subunit alpha-2 [K12318; EC 4.6.1.2]
  GUCY1B1 (107507550): guanylate cyclase soluble subunit beta-1 isoform X1 [K12319; EC 4.6.1.2]
  107509998: guanylate cyclase soluble subunit beta-2-like [K12319; EC 4.6.1.2]
  NPR1 (107509091): atrial natriuretic peptide receptor 1 [K12323; EC 4.6.1.2]
  PDE3B (107519402): cGMP-inhibited 3',5'-cyclic phosphodiesterase B isoform X1 [K13296; EC 3.1.4.17]
  PDE1A (107513286): calcium/calmodulin-dependent 3',5'-cyclic nucleotide phosphodiesterase 1A isoform X1 [K13755; EC 3.1.4.17]
  PDE1C (107518500): calcium/calmodulin-dependent 3',5'-cyclic nucleotide phosphodiesterase 1C isoform X2 [K13755; EC 3.1.4.17]
  PDE1B (107521071): calcium/calmodulin-dependent 3',5'-cyclic nucleotide phosphodiesterase 1B isoform X1 [K13755; EC 3.1.4.17]
  ORAI1 (107515241): calcium release-activated calcium channel protein 1 isoform X1 [K16056]
  EDN1 (107515476): endothelin-1 [K16366]
  EDN2 (107508285): LOW QUALITY PROTEIN: endothelin-2 [K16367]
  PDE3A (107508565): cGMP-inhibited 3',5'-cyclic phosphodiesterase A isoform X1 [K19021; EC 3.1.4.17]
  PRKG2 (107516479): cGMP-dependent protein kinase 2 isoform X1 [K19477; EC 2.7.11.12]

Name of this pathway: Renin secretion - Rousettus aegyptiacus (Egyptian rousette)
KEGG pathway ray04924
Class: Organismal Systems > Endocrine system
